Base excision repair - Sinimarinibacterium sp. NLF-5-8
KEGG pathway sini03410
Organism: Sinimarinibacterium sp. NLF-5-8 (Prokaryotes > Bacteria > other Gammaproteobacteria > Sinimarinibacterium)
The steps and any description are KEGG's general ones. This genome's genes are matched to them by orthology.
Class: Genetic Information Processing > Replication and repair

Base excision repair (BER) is the predominant DNA damage repair pathway for the processing of small base lesions, derived from oxidation and alkylation damages. BER is normally defined as DNA repair initiated by lesion-specific DNA glycosylases and completed by either of the two sub-pathways: short-patch BER where only one nucleotide is replaced and long-patch BER where 2-13 nucleotides are replaced. Each sub-pathway of BER relies on the formation of protein complexes that assemble at the site of the DNA lesion and facilitate repair in a coordinated fashion. This process of complex formation appears to provide an increase in specificity and efficiency to the BER pathway, thereby facilitating the maintenance of genome integrity by preventing the accumulation of highly toxic repair intermediates.

Genes
  nth (GT972_04880): endonuclease III [K10773; EC 3.2.2.-, 4.2.99.18]
  mutY (GT972_12945): A/G-specific adenine glycosylase [K03575; EC 3.2.2.31]
  mutM (GT972_11475): bifunctional DNA-formamidopyrimidine glycosylase/DNA-(apurinic or apyrimidinic site) lyase [K10563; EC 3.2.2.23, 4.2.99.18]
  GT972_04680: hypothetical protein [K13529; EC 3.2.2.21]
  GT972_04650: DNA-3-methyladenine glycosylase I [K01246; EC 3.2.2.20]
  GT972_00295: uracil-DNA glycosylase [K21929; EC 3.2.2.27]
  GT972_01695: uracil-DNA glycosylase [K21929; EC 3.2.2.27]
  xth (GT972_03450): exodeoxyribonuclease III [K01142; EC 3.1.11.2]
  xth (GT972_11445): exodeoxyribonuclease III [K01142; EC 3.1.11.2]
  polA (GT972_10750): DNA polymerase I [K02335; EC 2.7.7.7]
  recJ (GT972_03955): single-stranded-DNA-specific exonuclease RecJ [K07462; EC 3.1.-.-]
  ligA (GT972_06710): NAD-dependent DNA ligase LigA [K01972; EC 6.5.1.2]
